Organism: Arabidopsis lyrata
Source: AlyrataCyc enzyme list, placed on PMN pathways by enzyme name (computationally predicted pathway/genome database)

Reactions in order:
1. S-adenosyl-L-methionine + 5-amino-1-(5-phospho-β-D-ribosyl)imidazole => 4-amino-2-methyl-5-(phosphooxymethyl)pyrimidine + 5'-deoxyadenosine + L-methionine + formate + carbon monoxide + 3 H+ (EC 4.1.99.17)
   enzyme: phosphomethylpyrimidine synthase, encoded by AL4G24380
2. 4-amino-2-methyl-5-(phosphooxymethyl)pyrimidine + ATP => 4-amino-2-methyl-5-(diphosphooxymethyl)pyrimidine + ADP (EC 2.7.4.7)
   enzyme: phosphomethylpyrimidine kinase, encoded by AL1G36500

Genes (2): AL4G24380, AL1G36500

Pathway name: 4-amino-2-methyl-5-diphosphomethylpyrimidine biosynthesis

Identifier: PWY-6890
Synonyms: HMP-PP biosynthesis
Pathway class: 4-amino-2-methyl-5-diphosphomethylpyrimidine biosynthesis
Part of: superpathway of thiamine diphosphate biosynthesis III (eukaryotes)
Linked pathways: 5-amino-1-(5-phospho-β-D-ribosyl)imidazole -> 5-Aminoimidazole Ribonucleotide Biosynthesis; 4-amino-2-methyl-5-(diphosphooxymethyl)pyrimidine -> thiamine diphosphate biosynthesis I (E. coli); 5-amino-1-(5-phospho-β-D-ribosyl)imidazole -> 5-aminoimidazole ribonucleotide biosynthesis I -> 5-aminoimidazole ribonucleotide biosynthesis II; 4-amino-2-methyl-5-(diphosphooxymethyl)pyrimidine -> thiamine diphosphate biosynthesis I (E. coli)
Evidence in the reference record: experimental

Summary (from the reference record of this pathway):
General Background Thiamin diphosphate, also known as vitamin B1, is known to play a fundamental role in energy metabolism. It is an essential cofactor for a variety of enzymes such as transketolase, pyruvate dehydrogenase, pyruvate decarboxylase, and α-ketoglutarate dehydrogenase [PMID 15326535]. Its discovery followed from the original early research on the anti-beriberi factor found in rice bran. Beriberi, a neurological disease, was particularly prevalent in Asia, where the refining of rice resulted in the removal of the thiamin-containing husk. Thiamin is synthesized de novo by microorganisms, plants and some lower eukaryotes (e.g. Plasmodium), but not by higher eukaryotes, which must obtain it through their diet. Thiamin biosynthesis is composed of the separate formation of the pyrimidine and thiazole moieties, which are subsequently coupled to form thiamine phosphate (see for example thiamine diphosphate biosynthesis II (Bacillus)). About This Pathway This pathway describes the synthesis of the pyrimidine moiety of thiamin. Starting with 5-amino-1-(5-phospho-β-D-ribosyl)imidazole, an intermdiate in purine biosynthesis, two enzymatic steps, catalyzed by ThiC and ThiD, produce 4-amino-2-methyl-5-(diphosphomethyl)pyrimidine. The first reaction is one of the most complicated rearrangement reactions known. The ThiC enzyme belongs to the radical SAM family, all members of which utilize S-adenosyl-L-methionine (SAM) to generate an 5'-deoxyadenosyl radical that in turn serves as an oxidant for a wide variety of enzymatic reactions [PMID 18953358]. The first stage of catalysis is the reduction of SAM to produce L-methionine and a 5-deoxyadenosyl radical, which is generated at the active site. The radical reacts directly with the substrate to catalyze a complex rearrangement reaction that includes two iterative hydrogen atom abstractions (which necessitates the regeneration of the radical following the first abstraction). C1' and C3' of the substrate, which are not inorporated into the product, are converted to formate and carbon monoxide, respectively [PMID 20886485]. The second enzyme, ThiD, is a simple kinase. It is a bifunctional enzyme, and can also phosphorylate 4-amino-2-methyl-5-pyrimidinemethanol, as a part of a thiamin salvage pathway (see thiamine salvage II) [PMID 14973012].
